Fanconi anemia pathway - Pongo abelii (Sumatran orangutan)
KEGG pathway pon03460
Organism: Pongo abelii (Sumatran orangutan) (Eukaryotes > Animals > Mammals > Primates)
Projected from a reference pathway through KEGG orthologs, so not all of it need apply to this organism.
Class: Genetic Information Processing > Replication and repair

Interactions and regulation (reference wiring, genes placed by orthology):
* Key: -> activation, -| inhibition, => induced expression, =| repressed expression, --- binding, -+- dissociation, ..> indirect effect, -/- lost interaction, ... state change.
* The complex of ATRIP + ATR phosphorylates FANCM, FANCA, FANCG and FANCI
* FANCM --- FAAP24; CENPS/CENPX
* FAAP24 --- TELO2
* TELO2 -> ATR
* ATR phosphorylates BRCA1
* the complex of USP1 + WDR48/103892516 [WDR48] -| FANCL
* The complex of FANCM + FANCG + FANCL + FAAP100 + FANCA + FANCB + UBE2T + CENPS/CENPX + FANCC + FAAP24 + HES1 + FANCE/100445550 [FANCE] + FANCF ubiquitinates FANCI and FANCD2
* FANCD2 -> BRCA2; FAN1
* BRCA2 -> RAD51
* FAN1 -> the complex of MLH1 + PMS2
* the complex of BLM + RMI1 + RMI2/129047294 [RMI2]/129050916 [RMI2] + TOP3A/TOP3B --- FANCM; RPA1 group (RPA1, RPA2, RPA3, RPA4)
* BRIP1 --- the complex of PALB2 + BRCA2
* BRIP1 -> the complex of MLH1 + PMS2
* the complex of PALB2 + BRCA2 -> RAD51C

Genes:
* REV3L (100437885): DNA polymerase zeta catalytic subunit isoform X1 [K02350; EC 2.7.7.7]
* TOP3A (100173408): DNA topoisomerase III [K03165; EC 5.6.2.1]
* TOP3B (100434686): DNA topoisomerase 3-beta-1 isoform X1 [K03165; EC 5.6.2.1]
* POLH (100443019): DNA polymerase eta isoform X1 [K03509; EC 2.7.7.7]
* POLI (100444196): DNA polymerase iota isoform X1 [K03510; EC 2.7.7.7]
* POLK (100443121): DNA polymerase kappa [K03511; EC 2.7.7.7]
* REV1 (100173947): DNA repair protein REV1 [K03515; EC 2.7.7.-]
* RAD51 (100432066): DNA repair protein RAD51 homolog 1 isoform X2 [K04482]
* HES1 (100455979): transcription factor HES-1 [K06054]
* ATR (100454403): serine/threonine-protein kinase ATR [K06640; EC 2.7.11.1]
* RPA1 (100173266): replication factor A1 [K07466]
* MLH1 (100436876): DNA mismatch repair protein Mlh1 isoform X1 [K08734]
* BRCA2 (100435800): breast cancer type 2 susceptibility protein [K08775]
* MUS81 (100459560): crossover junction endonuclease MUS81 [K08991; EC 3.1.22.-]
* SLX4 (100445259): structure-specific endonuclease subunit SLX4 isoform X2 [K10484]
* BRCA1 (100439533): breast cancer type 1 susceptibility protein isoform X1 [K10605; EC 2.3.2.27]
* FANCL (100440776): E3 ubiquitin-protein ligase FANCL isoform X2 [K10606; EC 2.3.2.27]
* RPA2 (100172265): replication factor A2 [K10739]
* RPA3 (100449283): replication factor A3 [K10740]
* RPA4 (100459880): replication factor A4 [K10741]
* ERCC4 (100454987): DNA excision repair protein ERCC-4 [K10848; EC 3.1.-.-]
* ERCC1 (100458035): DNA excision repair protein ERCC-1 [K10849]
* PMS2 (100442173): DNA mismatch repair protein PMS2 [K10858]
* RAD51C (100459841): RAD51-like protein 2 [K10870]
* EME2 (100434606): crossover junction endonuclease EME2 [K10883]
* FANCA (100436963): fanconi anemia group A protein [K10888]
* FANCB (100458655): fanconi anemia group B protein [K10889]
* FANCC (100461880): fanconi anemia group C protein [K10890]
* FANCD2 (100433238): fanconi anemia group D2 protein [K10891]
* 100445550: fanconi anemia group E protein [K10892]
* FANCE (100456000): fanconi anemia group E protein [K10892]
* FANCF (100460424): fanconi anemia group F protein [K10893]
* FANCG (100448929): fanconi anemia group G protein [K10894]
* FANCI (100434341): fanconi anemia group I protein [K10895]
* FANCM (100453260): fanconi anemia group M protein [K10896]
* PALB2 (100436331): partner and localizer of BRCA2 [K10897]
* FAAP24 (100436601): fanconi anemia-associated protein [K10898]
* BLM (100451016): Bloom syndrome protein isoform X1 [K10901; EC 5.6.2.4]
* ATRIP (100453171): ATR interacting protein [K10905]
* RMI1 (100440480): RecQ-mediated genome instability protein 1 [K10990]
* FAAP100 (100443460): fanconi anemia core complex 100 kDa subunit [K10993]
* TELO2 (100459211): telomere length regulation protein [K11137]
* CENPS (100462416): centromere protein S [K11511]
* USP1 (100443075): ubiquitin carboxyl-terminal hydrolase 1 [K11832; EC 3.4.19.12]
* UBE2T (100452637): ubiquitin-conjugating enzyme E2 T [K13960; EC 2.3.2.23]
* SLX1A (100462529): structure-specific endonuclease subunit SLX1 [K15078; EC 3.6.1.-]
* CENPX (100172339): centromere protein X [K15360]
* WDR48 (100172554): WD repeat-containing protein 48 [K15361]
* 103892516: WD repeat-containing protein 48 [K15361]
* BRIP1 (100460525): Fanconi anemia group J protein [K15362; EC 5.6.2.3]
* FAN1 (100452509): fanconi-associated nuclease 1 isoform X1 [K15363; EC 3.1.21.-, 3.1.4.1]
* RMI2 (100455549): RecQ-mediated genome instability protein 2 [K15365]
* 129047294: RecQ-mediated genome instability protein 2 [K15365]
* 129050916: RecQ-mediated genome instability protein 2 [K15365]
* POLN (100436740): DNA polymerase nu [K16618; EC 2.7.7.7]
